Organism: Cucumis sativus
Source: MapMan bin assignment (MapMan store resource 536)

Photoperiod pathway (7):
csav3_4g009980, csav3_2g032640, csav3_3g039080, csav3_2g008220, csav3_1g042640, csav3_5g040480, csav3_1g031230

Autonomous floral-promotion pathway (8):
csav3_1g040460, csav3_2g003940, csav3_3g026590, csav3_5g024420, csav3_6g028500, csav3_6g036720, csav3_7g028930, csav3_ung230160

Modulation (17):
csav3_1g036640, csav3_3g010950, csav3_6g040640, csav3_6g052770, csav3_4g032790, csav3_6g013430, csav3_3g037190, csav3_6g050300, csav3_6g041740, csav3_3g032350, csav3_1g044210, csav3_3g016930, csav3_7g023070, csav3_6g014990, csav3_3g000600, csav3_4g029810, csav3_1g003050

Floral meristem identity control (19):
csav3_1g000050, csav3_1g006210, csav3_1g006220, csav3_1g010110, csav3_2g030300, csav3_3g009020, csav3_3g036660, csav3_3g045590, csav3_4g010080, csav3_4g010090, csav3_4g014770, csav3_4g028010, csav3_6g006010, csav3_6g008200, csav3_6g033790, csav3_6g033800, csav3_6g040320, csav3_6g045010, csav3_7g006940

MapMan bin: Plant reproduction > flowering
Identifier: 28.1
Parent bin: Plant reproduction
Child terms with annotated genes: Plant reproduction > flowering > photoperiod pathway (7); Plant reproduction > flowering > autonomous floral-promotion pathway (8); Plant reproduction > flowering > flowering modulation (17); Plant reproduction > flowering > floral meristem identity control (19)
